A KEGG organism pathway
Organism: Microvirga thermotolerans (Prokaryotes > Bacteria > Alphaproteobacteria > Microvirga)
Genes are placed on KEGG's reference pathway by orthology. The organism may not use every step.

[Reaction sequence 1]
(1) UDP-glucose => UDP-glucuronate. UDP-glucose + H2O + 2 NAD+ <=> UDP-glucuronate + 2 NADH + 2 H+ (R00286, EC 1.1.1.22). Catalysed by UDPglucose 6-dehydrogenase: GDR74_16195, GDR74_06815.
(2) UDP-glucuronate <=> UDP-D-galacturonate (R01385, EC 5.1.3.6). Catalysed by UDP-glucuronate 4-epimerase: GDR74_00925.

[Further reactions]
* L-Gulonate <=> L-Gulono-1,4-lactone. L-Gulono-1,4-lactone + H2O <=> L-Gulonate (R02933, EC 3.1.1.17). Catalysed by gluconolactonase: GDR74_07760.
* D-Glucuronolactone <=> D-Glucarate. D-Glucuronolactone + NAD+ + 2 H2O <=> D-Glucarate + NADH + H+ (R02957, EC 1.2.1.3). Catalysed by aldehyde dehydrogenase (NAD+): GDR74_08010.
* 2,5-Dioxopentanoate <=> 2-Oxoglutarate. 2,5-Dioxopentanoate + NADP+ + H2O <=> 2-Oxoglutarate + NADPH + H+ (R00264, EC 1.2.1.3). Catalysed by aldehyde dehydrogenase (NAD+): GDR74_08010.

Name of this pathway: Ascorbate and aldarate metabolism - Microvirga thermotolerans
KEGG pathway mico00053
Class: Metabolism > Carbohydrate metabolism

[Modules complete in this genome]
* UDP-GlcA/GalA biosynthesis, UDP-Glc => UDP-GlcA => UDP-GalA (M00999)
